# Glycerophospholipid metabolism - Paenibacillus lentus
KEGG pathway plen00564
Organism: Paenibacillus lentus (Prokaryotes > Bacteria > Bacilli > Paenibacillus)
The steps and any description are KEGG's general ones. This genome's genes are matched to them by orthology.
Class: Metabolism > Lipid metabolism

## Phosphatidylethanolamine (PE) biosynthesis, PA => PS => PE (module M00093, complete in this genome)
(1) Phosphatidate => CDP-diacylglycerol. CTP + Phosphatidate <=> Diphosphate + CDP-diacylglycerol (R01799, EC 2.7.7.41). Catalysed by phosphatidate cytidylyltransferase: EIM92_05275, EIM92_17660.
(2) CDP-diacylglycerol => Phosphatidylserine. CDP-diacylglycerol + L-Serine <=> CMP + Phosphatidylserine (R01800, EC 2.7.8.8). Catalysed by CDP-diacylglycerol---serine O-phosphatidyltransferase: pssA (EIM92_05060), pssA (EIM92_07110).
(3) Phosphatidylserine => Phosphatidylethanolamine. Phosphatidylserine <=> Phosphatidylethanolamine + CO2 (R02055, EC 4.1.1.65). Catalysed by phosphatidylserine decarboxylase: psd (EIM92_21170).

## Further reactions
  1,2-Diacyl-sn-glycerol => Phosphatidate. ATP + 1,2-Diacyl-sn-glycerol <=> ADP + Phosphatidate (R02240, EC 2.7.1.107). Catalysed by diacylglycerol kinase (ATP): EIM92_23115.
  sn-Glycero-3-phosphocholine => sn-Glycerol 3-phosphate + Choline. sn-Glycero-3-phosphocholine + H2O <=> Choline + sn-Glycerol 3-phosphate (R01030, EC 3.1.4.46). Catalysed by glycerophosphoryl diester phosphodiesterase: EIM92_01660, EIM92_19180, EIM92_05600.
  sn-Glycerol 3-phosphate <=> Glycerone phosphate. sn-Glycerol 3-phosphate + NAD+ <=> Glycerone phosphate + NADH + H+ (R00842, EC 1.1.1.94). Catalysed by glycerol-3-phosphate dehydrogenase (NAD(P)+): EIM92_14140.
  1-Acyl-sn-glycerol 3-phosphate => Phosphatidate. Phosphatidate + CoA <=> 1-Acyl-sn-glycerol 3-phosphate + Acyl-CoA (R02241, EC 2.3.1.51). Catalysed by 1-acyl-sn-glycerol-3-phosphate acyltransferase: EIM92_14120.
  sn-Glycerol 1-phosphate => Heptaprenylglyceryl phosphate. sn-Glycerol 1-phosphate + all-trans-Heptaprenyl diphosphate <=> Heptaprenylglyceryl phosphate + Diphosphate (R12699, EC 2.5.1.-). Catalysed by heptaprenylglyceryl phosphate synthase: EIM92_07005.
  Heptaprenylglycerol => Diacetylheptaprenylglycerol. Heptaprenylglycerol + 2 Acetyl-CoA <=> Diacetylheptaprenylglycerol + 2 CoA (R12701, EC 2.3.1.-). Catalysed by heptaprenylglycerol acetyltransferase: EIM92_03905.
  sn-Glycerol 3-phosphate <=> Glycerone phosphate. sn-Glycerol 3-phosphate + NADP+ <=> Glycerone phosphate + NADPH + H+ (R00844, EC 1.1.1.94). Catalysed by glycerol-3-phosphate dehydrogenase (NAD(P)+): EIM92_14140.
  sn-Glycerol 3-phosphate <=> Glycerone phosphate. sn-Glycerol 3-phosphate + FAD <=> Glycerone phosphate + FADH2 (R00848, EC 1.1.5.3). Catalysed by glycerol-3-phosphate dehydrogenase: EIM92_04935.
  sn-Glycerol 3-phosphate => 1-Acyl-sn-glycerol 3-phosphate. Acyl phosphate + sn-Glycerol 3-phosphate <=> 1-Acyl-sn-glycerol 3-phosphate + Orthophosphate (R12241, EC 2.3.1.275). Catalysed by acyl phosphate:glycerol-3-phosphate acyltransferase: plsY (EIM92_14135).
  sn-Glycero-3-phosphoethanolamine => Ethanolamine + sn-Glycerol 3-phosphate. sn-Glycero-3-phosphoethanolamine + H2O <=> Ethanolamine + sn-Glycerol 3-phosphate (R01470, EC 3.1.4.46). Catalysed by glycerophosphoryl diester phosphodiesterase: EIM92_01660, EIM92_19180, EIM92_05600.
  CDP-diacylglycerol => Phosphatidylglycerophosphate. CDP-diacylglycerol + sn-Glycerol 3-phosphate <=> CMP + Phosphatidylglycerophosphate (R01801, EC 2.7.8.5). Catalysed by CDP-diacylglycerol---glycerol-3-phosphate 3-phosphatidyltransferase: pgsA (EIM92_17485).
  Phosphatidylglycerol => Cardiolipin. 2 Phosphatidylglycerol <=> Cardiolipin + Glycerol (R07390, EC 2.7.8.-). Catalysed by cardiolipin synthase A/B: cls (EIM92_09500), cls (EIM92_06200).

## Modules complete in this genome
  Phosphatidylethanolamine (PE) biosynthesis, PA => PS => PE (M00093)
